MapMan bin: RNA processing > organelle machinery > RNA modification
Species: Actinidia chinensis
Database: MapMan bin assignment (PLAZA 5.0)
Identifier: 16.11.3
Parent bin: RNA processing > organelle machinery
Child terms with annotated genes: RNA processing > organelle machinery > RNA modification > tRNA modification (4); RNA processing > organelle machinery > RNA modification > rRNA methylation (1); RNA processing > organelle machinery > RNA modification > C-to-U RNA editing (69); RNA processing > organelle machinery > RNA modification > A-to-I RNA editing (1)

RNA processing > organelle machinery > RNA modification > tRNA modification (4):
Actinidia06337 Actinidia10299 Actinidia26439 Actinidia30750

RNA processing > organelle machinery > RNA modification > rRNA methylation (1):
Actinidia03566

RNA processing > organelle machinery > RNA modification > C-to-U RNA editing (69):
- Actinidia39728
- Actinidia12559
- Actinidia16320
- Actinidia17956
- Actinidia35298
- Actinidia28995
- Actinidia36281
- Actinidia36956
- Actinidia30061
- Actinidia06834
- Actinidia01778
- Actinidia01734
- Actinidia15720
- Actinidia33592
- Actinidia20582
- Actinidia18033
- Actinidia08488
- Actinidia35305
- Actinidia01180
- Actinidia15634
- Actinidia03867
- Actinidia20373
- Actinidia01524
- Actinidia15242
- Actinidia26968
- Actinidia25143
- Actinidia08478
- Actinidia18659
- Actinidia39302
- Actinidia35478
- Actinidia35301
- Actinidia33697
- Actinidia40300
- Actinidia35038
- Actinidia38442
- Actinidia00245
- Actinidia18590
- Actinidia00086
- Actinidia12722
- Actinidia16127
- Actinidia29998
- Actinidia28139
- Actinidia37538
- Actinidia18032
- Actinidia16879
- Actinidia21765
- Actinidia07869
- Actinidia37728
- Actinidia30139
- Actinidia07257
- Actinidia18632
- Actinidia34431
- Actinidia20320
- Actinidia39020
- Actinidia37830
- Actinidia27553
- Actinidia09527
- Actinidia24389
- Actinidia18989
- Actinidia40254
- Actinidia18730
- Actinidia19963
- Actinidia26821
- Actinidia03975
- Actinidia15390
- Actinidia19557
- Actinidia34995
- Actinidia10694
- Actinidia23645

RNA processing > organelle machinery > RNA modification > A-to-I RNA editing (1):
Actinidia16599
